2591848.3 (emmamglass/ProbioticsAndWomensHealth): Biosynthesis of 12-, 14- and 16-membered macrolides
Organism: Tsukamurella sputi
17 reactions and 2 genes.
The model file names no subsystems; reactions are grouped by the subsystem or pathway that their identifiers have in BiGG, VMH, KEGG or MetaCyc, so a group may be only a fragment of its pathway.
Identifiers like sma:SAVERM_945 are KEGG genes, often of other species, which seem to stand in for this genome's matching genes.

1. rxn04312 (rxn04312_c), EC 2.4.1.317
   dTDP-6-deoxy-D-allose + 5-O-beta-D-Mycaminosyltylonolide <=> Demethyllactenocin + dTDP  (cytosol)
   Genes: ag:CAA06512

2. rxn04359 (rxn04359_c), EC 2.4.1.-
   dTDP-L-oleandrose + Avermectin A1b aglycone <=> Avermectin A1b monosaccharide + dTDP  (cytosol)
   Genes: sma:SAVERM_945

3. rxn04360 (rxn04360_c), EC 2.4.1.-
   dTDP-L-oleandrose + Avermectin A1b monosaccharide <=> Avermectin A1b + dTDP  (cytosol)
   Genes: sma:SAVERM_945

4. rxn04357 (rxn04357_c), EC 2.4.1.-
   Avermectin B1b aglycone + dTDP-L-oleandrose <=> Avermectin B1b monosaccharide + dTDP  (cytosol)
   Genes: sma:SAVERM_945

5. rxn04351 (rxn04351_c), EC 2.4.1.-
   Avermectin A1a aglycone + dTDP-L-oleandrose <=> Avermectin A1a monosaccharide + dTDP  (cytosol)
   Genes: sma:SAVERM_945

6. rxn04347 (rxn04347_c), EC 2.4.1.-
   Avermectin A2a aglycone + dTDP-L-oleandrose <=> Avermectin A2a monosaccharide + dTDP  (cytosol)
   Genes: sma:SAVERM_945

7. rxn04350 (rxn04350_c), EC 2.4.1.-
   Avermectin B1a monosaccharide + dTDP-L-oleandrose <=> Avermectin B1a + dTDP  (cytosol)
   Genes: sma:SAVERM_945

8. rxn04346 (rxn04346_c), EC 2.4.1.-
   Avermectin B2a monosaccharide + dTDP-L-oleandrose <=> Avermectin B2a + dTDP  (cytosol)
   Genes: sma:SAVERM_945

9. rxn04352 (rxn04352_c), EC 2.4.1.-
   dTDP-L-oleandrose + Avermectin A1a monosaccharide <=> Avermectin A1a + dTDP  (cytosol)
   Genes: sma:SAVERM_945

10. rxn04354 (rxn04354_c), EC 2.4.1.-
   Avermectin B2b monosaccharide + dTDP-L-oleandrose <=> Avermectin B2b + dTDP  (cytosol)
   Genes: sma:SAVERM_945

11. rxn04356 (rxn04356_c), EC 2.4.1.-
   Avermectin A2b monosaccharide + dTDP-L-oleandrose <=> Avermectin A2b + dTDP  (cytosol)
   Genes: sma:SAVERM_945

12. rxn04349 (rxn04349_c), EC 2.4.1.-
   Avermectin B1a aglycone + dTDP-L-oleandrose <=> Avermectin B1a monosaccharide + dTDP  (cytosol)
   Genes: sma:SAVERM_945

13. rxn04345 (rxn04345_c), EC 2.4.1.-
   Avermectin B2a aglycone + dTDP-L-oleandrose <=> Avermectin B2a monosaccharide + dTDP  (cytosol)
   Genes: sma:SAVERM_945

14. rxn04358 (rxn04358_c), EC 2.4.1.-
   dTDP-L-oleandrose + Avermectin B1b monosaccharide <=> Avermectin B1b + dTDP  (cytosol)
   Genes: sma:SAVERM_945

15. rxn04355 (rxn04355_c), EC 2.4.1.-
   Avermectin A2b aglycone + dTDP-L-oleandrose <=> Avermectin A2b monosaccharide + dTDP  (cytosol)
   Genes: sma:SAVERM_945

16. rxn04348 (rxn04348_c), EC 2.4.1.-
   dTDP-L-oleandrose + Avermectin A2a monosaccharide <=> Avermectin A2a + dTDP  (cytosol)
   Genes: sma:SAVERM_945

17. rxn04353 (rxn04353_c), EC 2.4.1.-
   Avermectin B2b aglycone + dTDP-L-oleandrose <=> Avermectin B2b monosaccharide + dTDP  (cytosol)
   Genes: sma:SAVERM_945

Genes: ag:CAA06512, sma:SAVERM_945